MapMan bin: Cell cycle organisation > organelle division > mitochondrion and peroxisome division > PEX11-repression factor (FHA3)
Species: Pisum sativum
Database: MapMan bin assignment (PLAZA 5.0)
Identifier: 13.6.2.6
Parent bin: Cell cycle organisation > organelle division > mitochondrion and peroxisome division

Genes assigned to this bin (1):
- Psat7g116640
